Organism: Streptomyces cupreus. Proteins placed by automatic annotation (unreviewed entries).

Sub-pathway: sirohydrochlorin from precorrin-2
Step 1 of 1: precorrin-2 dehydrogenase (EC 1.3.1.76). Genes: cobA (H4N64_18175, A0A7X1J3N4)
  precorrin-2 + NAD(+) = sirohydrochlorin + NADH + 2 H(+) [RHEA:15613]

Pathway: siroheme biosynthesis (porphyrin-containing compound metabolism) in Streptomyces cupreus.
